Starch and sucrose metabolism - Octadecabacter arcticus
KEGG pathway oar00500
Organism: Octadecabacter arcticus (Prokaryotes > Bacteria > Alphaproteobacteria > Octadecabacter)
Genes are placed on KEGG's reference pathway by orthology. The organism may not use every step.
Class: Metabolism > Carbohydrate metabolism

[Glycogen biosynthesis, glucose-1P => glycogen/starch (module M00854, complete in this genome)]
Step 1: D-Glucose 1-phosphate => UDP-glucose. UTP + D-Glucose 1-phosphate <=> Diphosphate + UDP-glucose (R00289, EC 2.7.7.9). Catalysed by UTP--glucose-1-phosphate uridylyltransferase: OA238_c46010, OA238_c47910.
Step 2: UDP-glucose => Amylose. Reaction R00292. No gene is listed for this step.
Step 3: From the substrate of step 1: D-Glucose 1-phosphate => ADP-glucose. ATP + D-Glucose 1-phosphate <=> Diphosphate + ADP-glucose (R00948, EC 2.7.7.27). Catalysed by glucose-1-phosphate adenylyltransferase: glgC (OA238_c34160).
Step 4: ADP-glucose => Amylose. ADP-glucose + Amylose <=> ADP + Amylose (R02421, EC 2.4.1.21). Catalysed by starch synthase: glgA (OA238_c34170).
Step 5: Amylose <=> Starch (R02110, EC 2.4.1.18). Catalysed by 1,4-alpha-glucan branching enzyme: glgB (OA238_c34150).

[Glycogen degradation, glycogen => glucose-6P (module M00855, partly present)]
Step 1: Starch => D-Glucose 1-phosphate. Starch + Orthophosphate <=> Amylose + D-Glucose 1-phosphate (R02111, EC 2.4.1.1). Catalysed by glycogen phosphorylase: glgP (OA238_c34140); 4-alpha-glucanotransferase: malQ (OA238_c34190).
Step 2: D-Glucose 1-phosphate <=> D-Glucose 6-phosphate (R08639, EC 5.4.2.2). Catalysed by phosphoglucomutase: pgm (OA238_c34200).

[Further reactions]
  Starch => Maltodextrin. Starch + n H2O <=> (n+1) Maltodextrin (R11261, EC 3.2.1.68). Catalysed by isoamylase: glgX (OA238_c34180).
  D-Glucose => D-Glucose 6-phosphate. ATP + D-Glucose <=> ADP + D-Glucose 6-phosphate (R00299, EC 2.7.1.2). Catalysed by glucokinase: glk1 (OA238_c14750), glk2 (OA238_c40230).
  D-Glucose 6-phosphate <=> D-Fructose 6-phosphate (R00771, EC 5.3.1.9). Catalysed by glucose-6-phosphate isomerase: pgi (OA238_c22030).
  Cellobiose => D-Glucose. Cellobiose + H2O <=> 2 D-Glucose (R00306, EC 3.2.1.21). Catalysed by beta-glucosidase: bglA (OA238_c14760).
  Cellodextrin => Cellobiose + D-Glucose. Cellodextrin + (n-2) H2O <=> (n-2) D-Glucose + Cellobiose (R02887, EC 3.2.1.21). Catalysed by beta-glucosidase: bglA.
  Maltose => D-Glucose + Amylose. Amylose + n D-Glucose <=> n Maltose (R05196, EC 2.4.1.25). Catalysed by 4-alpha-glucanotransferase: malQ.
  D-Fructose => D-Fructose 6-phosphate. ATP + D-Fructose <=> ADP + D-Fructose 6-phosphate (R00760, EC 2.7.1.4). Catalysed by fructokinase: OA238_c10040.
  beta-D-Glucoside => D-Glucose. beta-D-Glucoside + H2O <=> D-Glucose + ROH (R03527, EC 3.2.1.21). Catalysed by beta-glucosidase: bglA.

[Compounds on the reference map, across all species]
UDP-glucose; D-Glucose; D-Fructose 6-phosphate; Sucrose; D-Glucose 6-phosphate; D-Fructose; D-Glucose 1-phosphate; Cellobiose; Maltose; Isomaltose; Starch; Dextran; GDP-glucose; ADP-glucose; CDP-glucose; beta-D-Glucose 1-phosphate; alpha,alpha'-Trehalose 6-phosphate; Amylose; Dextrin; Cellulose; beta-D-Glucoside; 1,3-beta-D-Glucan; Cyclomaltodextrin; alpha,alpha-Trehalose; alpha-D-Glucose 1,6-bisphosphate; Levanbiose; Cellodextrin; Maltodextrin; Sucrose 6'-phosphate; Maltose 6'-phosphate; (2,1-beta-D-Fructosyl)n; 6-Phospho-beta-D-glucosyl-(1,4)-D-glucose; 3-Ketosucrose; Levan; 1-alpha-D-[(1->4)-alpha-D-Glucosyl](n-1)-alpha-D-glucopyranoside; Sucrose 6-phosphate; alpha-Maltose 1-phosphate

[Modules complete in this genome]
  Glycogen biosynthesis, glucose-1P => glycogen/starch (M00854)

[Related pathways]
  Glycolysis / Gluconeogenesis; Mycolic acid biosynthesis; Amino sugar and nucleotide sugar metabolism
